MapMan bin: Carbohydrate metabolism > nucleotide sugar biosynthesis > GDP-L-fucose biosynthesis > de novo biosynthesis > GDP-L-fucose synthase
Species: Sequoiadendron giganteum
Database: MapMan bin assignment (PLAZA 5.0)
Identifier: 3.13.2.1.2
Parent bin: Carbohydrate metabolism > nucleotide sugar biosynthesis > GDP-L-fucose biosynthesis > de novo biosynthesis

Genes assigned to this bin (1):
- SEGI_01162
